One subsystem of Path2Models BMID000000142656, a genome-scale metabolic model of Advenella kashmirensis (strain DSM 17095 / LMG 22695 / WT001): 7 reactions and 8 genes.
The model assigns no subsystems; reactions are grouped by the KEGG pathway of their KEGG reaction, so a group may be only a fragment of its pathway. Arrows are two-way because the pipeline did not curate directions.

1. UDP-glucose:NAD+ 6-oxidoreductase, EC 1.1.1.22
   H2O + UDP-D-glucose(2-) + 2 NAD(+) <-> 3 H(+) + 2 NADH(2-) + UDP-alpha-D-glucuronate(3-)  (intracellular)
   Genes: TKWG_07800

2. R07671, EC 2.7.1.69
   ascorbate + Protein N(pi)-phospho-L-histidine <-> Protein histidine + L-ascorbate-6-phosphate  (intracellular)
   Genes: TKWG_12700

3. R03277, EC 4.1.2.20
   pyruvate + 2-hydroxy-3-oxopropanoate <-> 2-dehydro-3-deoxy-D-glucarate(2-)  (intracellular)
   Genes: TKWG_00830 or TKWG_07465

4. 5-Dehydro-4-deoxy-D-glucarate tartronate-semialdehyde-lyase, EC 4.1.2.20
   pyruvate + 2-hydroxy-3-oxopropanoate <-> 5-dehydro-4-deoxy-D-glucarate(2-)  (intracellular)
   Genes: TKWG_00830 or TKWG_07465

5. galactarate hydro-lyase (5-dehydro-4-deoxy-D-glucarate-forming), EC 4.2.1.42
   H2O + 5-dehydro-4-deoxy-D-glucarate(2-) <-> D-galactarate  (intracellular)
   Genes: TKWG_06975

6. 5-Dehydro-4-deoxy-D-glucarate hydro-lyase (decarboxylating), EC 4.2.1.41
   H(+) + 5-dehydro-4-deoxy-D-glucarate(2-) <-> CO(2) + H2O + 2,5-dioxopentanoate  (intracellular)
   Genes: TKWG_06970

7. L-Gulono-1,4-lactone lactonohydrolase, EC 3.1.1.17, 3.1.1.25
   H2O + L-gulono-1,4-lactone <-> H(+) + L-gulonate  (intracellular)
   Genes: TKWG_03875 or TKWG_17280

Subsystem: Ascorbate and aldarate metabolism